A KEGG organism pathway
Organism: Paenisporosarcina cavernae (Prokaryotes > Bacteria > Bacilli > Paenisporosarcina)
The steps and any description are KEGG's general ones. This genome's genes are matched to them by orthology.
Only part of this genome's gene assignments is listed here.

## Genes
* D3873_05925: thymidylate synthase [K00560; EC 2.1.1.45]

Name of this pathway: Folate transport and metabolism - Paenisporosarcina cavernae
KEGG pathway paek04981
Class: Organismal Systems > Digestive system
